NAD(+) biosynthesis in Mycobacterium attenuatum

Class: Cofactor biosynthesis. Proteins placed by automatic annotation (unreviewed entries).

Sub-pathway: iminoaspartate from L-aspartate (oxidase route)
Step 1 of 1: L-aspartate oxidase (EC 1.4.3.16). Genes: nadB (LAUMK136_02470, A0A498PXH0)
  L-aspartate + O2 = iminosuccinate + H2O2 [RHEA:25876]

Sub-pathway: nicotinate D-ribonucleotide from nicotinate
Step 1 of 1: nicotinate phosphoribosyltransferase (EC 6.3.4.21). Genes: pncB1 (LAUMK136_03888, A0A498Q8I1)
  5-phospho-alpha-D-ribose 1-diphosphate + nicotinate + ATP + H2O = nicotinate beta-D-ribonucleotide + ADP + phosphate + diphosphate [RHEA:36163]

Sub-pathway: nicotinate D-ribonucleotide from quinolinate
Step 1 of 1: nicotinate-nucleotide diphosphorylase (carboxylating) (EC 2.4.2.19). Genes: nadC (LAUMK136_02471, A0A498PZK7)
  nicotinate beta-D-ribonucleotide + CO2 + diphosphate = quinolinate + 5-phospho-alpha-D-ribose 1-diphosphate + 2 H(+) [RHEA:12733]

Sub-pathway: deamido-NAD(+) from nicotinate D-ribonucleotide
Step 1 of 1: nicotinate-nucleotide adenylyltransferase (EC 2.7.7.18). Genes: nadD (LAUMK136_03691, A0A498Q891)
  nicotinate beta-D-ribonucleotide + ATP + H(+) = deamido-NAD(+) + diphosphate [RHEA:22860]

Sub-pathway: NAD(+) from deamido-NAD(+) (L-Gln route)
Step 1 of 1: NAD(+) synthase (glutamine-hydrolyzing) (EC 6.3.5.1). Genes: nadE (LAUMK136_03707, A0A498Q773)
  deamido-NAD(+) + L-glutamine + ATP + H2O = L-glutamate + AMP + diphosphate + NAD(+) + H(+) [RHEA:24384]

Not placed at a step:
Other members. Genes: nadA (LAUMK136_02469, A0A498Q285)
